Organism: Qipengyuania oceanensis. Proteins placed by automatic annotation (unreviewed entries).

Sub-pathway: L-homocysteine from S-adenosyl-L-homocysteine
Step 1 of 1: adenosylhomocysteinase (EC 3.13.2.1). Genes: ahcY (GRI48_00545, A0A844YD36)
  S-adenosyl-L-homocysteine + H2O = L-homocysteine + adenosine [RHEA:21708]

Pathway: L-homocysteine biosynthesis (amino-acid biosynthesis) in Qipengyuania oceanensis.
